Organism: Anopheles dirus. Proteins placed by automatic annotation (unreviewed entries).

Sub-pathway: D-ribose 5-phosphate from D-ribulose 5-phosphate (non-oxidative stage)
Step 1 of 1: ribose-5-phosphate isomerase (EC 5.3.1.6). Genes: ADIR015712 (A0A1Y9H231)
  aldehydo-D-ribose 5-phosphate = D-ribulose 5-phosphate [RHEA:14657]

Sub-pathway: D-glyceraldehyde 3-phosphate and beta-D-fructose 6-phosphate from D-ribose 5-phosphate and D-xylulose 5-phosphate (non-oxidative stage)
Step 2 of 3: transaldolase (EC 2.2.1.2). Genes: ADIR002185 (A0A182N3H3)
  D-sedoheptulose 7-phosphate + D-glyceraldehyde 3-phosphate = D-erythrose 4-phosphate + beta-D-fructose 6-phosphate [RHEA:17053]

Sub-pathway: D-ribulose 5-phosphate from D-glucose 6-phosphate (oxidative stage)
Step 1 of 3: glucose-6-phosphate dehydrogenase (NADP(+)) (EC 1.1.1.49); glucose-6-phosphate dehydrogenase [NAD(P)(+)] (EC 1.1.1.363). Genes: ADIR005618 (A0A182NDA4)
  D-glucose 6-phosphate + NADP(+) = 6-phospho-D-glucono-1,5-lactone + NADPH + H(+) [RHEA:15841]
Step 2 of 3: 6-phosphogluconolactonase (EC 3.1.1.31). Genes: ADIR002074 (A0A182N362)
  6-phospho-D-glucono-1,5-lactone + H2O = 6-phospho-D-gluconate + H(+) [RHEA:12556]
Step 3 of 3: phosphogluconate dehydrogenase (NADP(+)-dependent, decarboxylating) (EC 1.1.1.44). Genes: ADIR008476 (A0A182NLE5)
  6-phospho-D-gluconate + NADP(+) = D-ribulose 5-phosphate + CO2 + NADPH [RHEA:10116]

Pathway: pentose phosphate pathway (carbohydrate degradation) in Anopheles dirus.
